# RNA degradation - Clavibacter californiensis
KEGG pathway ccaf03018
Organism: Clavibacter californiensis (Prokaryotes > Bacteria > Actinomycetota > Clavibacter)
Projected from a reference pathway through KEGG orthologs, so not all of it need apply to this organism.
Only part of this genome's gene assignments is listed here.
Class: Genetic Information Processing > Folding, sorting and degradation

Genes:
  FGD68_14810: RNA degradosome polyphosphate kinase [K00937; EC 2.7.4.1]
  FGD68_12680: polyribonucleotide nucleotidyltransferase [K00962; EC 2.7.7.8]
  eno (FGD68_13735): phosphopyruvate hydratase [K01689; EC 4.2.1.11]
  rho (FGD68_07875): transcription termination factor Rho [K03628]
  FGD68_02335: RecQ family ATP-dependent DNA helicase [K03654; EC 5.6.2.4]
  FGD68_04540: DEAD\/DEAH box helicase [K03654; EC 5.6.2.4]
  recQ (FGD68_06030): DNA helicase RecQ [K03654; EC 5.6.2.4]
  dnaK (FGD68_02580): molecular chaperone DnaK [K04043]
  groL (FGD68_14675): chaperonin GroEL [K04077; EC 5.6.1.7]
  FGD68_08225: DEAD\/DEAH box helicase [K05592; EC 5.6.2.7]
  FGD68_09825: Rne\/Rng family ribonuclease [K08300; EC 3.1.26.12]
  FGD68_02760: ribonuclease J [K12574; EC 3.1.-.-]
